MapMan bin: RNA processing > RNA 3'-end processing > mRNA polyadenylation > Cleavage and Polyadenylation Specificity Factor (CPSF) complex
Species: Triticum aestivum
Database: MapMan bin assignment (PLAZA 5.0)
Identifier: 16.3.1.2
Parent bin: RNA processing > RNA 3'-end processing > mRNA polyadenylation
Child terms with annotated genes: RNA processing > RNA 3'-end processing > mRNA polyadenylation > Cleavage and Polyadenylation Specificity Factor (CPSF) complex > component CPSF160/Yhh1 (3); RNA processing > RNA 3'-end processing > mRNA polyadenylation > Cleavage and Polyadenylation Specificity Factor (CPSF) complex > phosphatase component Ssu72 (3); RNA processing > RNA 3'-end processing > mRNA polyadenylation > Cleavage and Polyadenylation Specificity Factor (CPSF) complex > component CPSF100/Ydh1 (3); RNA processing > RNA 3'-end processing > mRNA polyadenylation > Cleavage and Polyadenylation Specificity Factor (CPSF) complex > nuclease component CPSF73-I (8); RNA processing > RNA 3'-end processing > mRNA polyadenylation > Cleavage and Polyadenylation Specificity Factor (CPSF) complex > nuclease component CPSF73-II (3); RNA processing > RNA 3'-end processing > mRNA polyadenylation > Cleavage and Polyadenylation Specificity Factor (CPSF) complex > component CPSF30/Yth1 (3); RNA processing > RNA 3'-end processing > mRNA polyadenylation > Cleavage and Polyadenylation Specificity Factor (CPSF) complex > component Fip1 (3); RNA processing > RNA 3'-end processing > mRNA polyadenylation > Cleavage and Polyadenylation Specificity Factor (CPSF) complex > component Pfs2/FY (3); RNA processing > RNA 3'-end processing > mRNA polyadenylation > Cleavage and Polyadenylation Specificity Factor (CPSF) complex > ubiquitin ligase component PQT3/MPE1 (3); RNA processing > RNA 3'-end processing > mRNA polyadenylation > Cleavage and Polyadenylation Specificity Factor (CPSF) complex > component Symplekin/Pta1 (6)

RNA processing > RNA 3'-end processing > mRNA polyadenylation > Cleavage and Polyadenylation Specificity Factor (CPSF) complex > component CPSF160/Yhh1 (3):
LOC123043369, LOC123051226, LOC123187189

RNA processing > RNA 3'-end processing > mRNA polyadenylation > Cleavage and Polyadenylation Specificity Factor (CPSF) complex > phosphatase component Ssu72 (3):
LOC123102828 LOC123111043 LOC123120078

RNA processing > RNA 3'-end processing > mRNA polyadenylation > Cleavage and Polyadenylation Specificity Factor (CPSF) complex > component CPSF100/Ydh1 (3):
- LOC123105511 (cleavage and polyadenylation specificity factor subunit 2)
- LOC123113814 (cleavage and polyadenylation specificity factor subunit 2)
- LOC123123322 (cleavage and polyadenylation specificity factor subunit 2)

RNA processing > RNA 3'-end processing > mRNA polyadenylation > Cleavage and Polyadenylation Specificity Factor (CPSF) complex > nuclease component CPSF73-I (8):
- LOC123087530 (cleavage and polyadenylation specificity factor subunit 3-I)
- LOC123104789 (cleavage and polyadenylation specificity factor subunit 3-I-like)
- LOC123113071 (cleavage and polyadenylation specificity factor subunit 3-I)
- LOC123114298 (cleavage and polyadenylation specificity factor subunit 3-I)
- LOC123114403 (cleavage and polyadenylation specificity factor subunit 3-I)
- LOC123122590 (cleavage and polyadenylation specificity factor subunit 3-I)
- LOC123123964 (cleavage and polyadenylation specificity factor subunit 3-I)
- TraesCS4A03G0839800

RNA processing > RNA 3'-end processing > mRNA polyadenylation > Cleavage and Polyadenylation Specificity Factor (CPSF) complex > nuclease component CPSF73-II (3):
- LOC123121465 (cleavage and polyadenylation specificity factor subunit 3-II)
- LOC123116142 (cleavage and polyadenylation specificity factor subunit 3-II)
- LOC123103687 (cleavage and polyadenylation specificity factor subunit 3-II)

RNA processing > RNA 3'-end processing > mRNA polyadenylation > Cleavage and Polyadenylation Specificity Factor (CPSF) complex > component CPSF30/Yth1 (3):
LOC123149073 LOC123157286 LOC123165299

RNA processing > RNA 3'-end processing > mRNA polyadenylation > Cleavage and Polyadenylation Specificity Factor (CPSF) complex > component Fip1 (3):
- LOC123087031 (FIP1[V]-like protein)
- LOC123090929 (FIP1[V]-like protein)
- LOC123095962 (FIP1[V]-like protein)

RNA processing > RNA 3'-end processing > mRNA polyadenylation > Cleavage and Polyadenylation Specificity Factor (CPSF) complex > component Pfs2/FY (3):
LOC123104354, LOC123112633, LOC123122123

RNA processing > RNA 3'-end processing > mRNA polyadenylation > Cleavage and Polyadenylation Specificity Factor (CPSF) complex > ubiquitin ligase component PQT3/MPE1 (3):
- LOC123127993 (E3 ubiquitin ligase PARAQUAT TOLERANCE 3)
- LOC123137634 (E3 ubiquitin ligase PARAQUAT TOLERANCE 3)
- LOC123145090 (E3 ubiquitin ligase PARAQUAT TOLERANCE 3)

RNA processing > RNA 3'-end processing > mRNA polyadenylation > Cleavage and Polyadenylation Specificity Factor (CPSF) complex > component Symplekin/Pta1 (6):
LOC123043511, LOC123051380, LOC123061806, LOC123070494, LOC123078909, LOC123187324
